Alanine biosynthesis III

Organism: Oryza glumaepatula
Source: Plant Reactome R-OGU-1119319; GO: alanine biosynthetic process (GO:0006523)

Inferred computationally, by protein orthology, from the curated rice pathway; names of forms and residue numbers follow that pathway's proteins.

Parent pathway: Amino acid biosynthesis

Steps (the source gives no order):

(1) Conversion of L-Cys to L-Ala
Inputs: a protein L-cysteine + L-Cys
Outputs: L-Ala + a protein-S-sulfanylcysteine
Compartment: mitochondrial matrix
Enzyme or catalyst: OGLUM09G06790, cysteine desulfurase activity (EC 2.8.1.7)
Where:
  L-Cys = L-cysteine zwitterion
  L-Ala = L-alanine zwitterion

(2) protein L-cysteine+ free L-cysteine->protein-S-sulfanylcysteine+L-alanine plastidic
Inputs: a protein L-cysteine + L-Cys
Outputs: a protein-S-sulfanylcysteine + L-Ala
Compartment: plastid stroma
Enzyme or catalyst: OGLUM12G10180, cysteine desulfurase activity (EC 2.8.1.7)

Members (2): OGLUM09G06790, OGLUM12G10180